Organism: Carica papaya
Source: MapMan bin assignment (PLAZA 5.0)

Genes assigned to this bin (1):
- Cpa.g.sc52.49

MapMan bin: Protein biosynthesis > ribosome biogenesis > rRNA biosynthesis > rRNA transcription > rDNA transcriptional regulator (MAS2)
Identifier: 17.1.1.1.3
Parent bin: Protein biosynthesis > ribosome biogenesis > rRNA biosynthesis > rRNA transcription
